Pathway: Tyrosine metabolism - Apirhabdus apintestini
KEGG pathway aapt00350
Organism: Apirhabdus apintestini (Prokaryotes > Bacteria > Enterobacteria > Apirhabdus)
Projected from a reference pathway through KEGG orthologs, so not all of it need apply to this organism.
Only part of this genome's gene assignments is listed here.
Class: Metabolism > Amino acid metabolism

[Reactions]
- 3,4-Dihydroxyphenylethyleneglycol <=> 3,4-Dihydroxymandelaldehyde. 3,4-Dihydroxyphenylethyleneglycol + NAD+ <=> 3,4-Dihydroxymandelaldehyde + NADH + H+ (R04880, EC 1.1.1.1). Catalysed by alcohol dehydrogenase, propanol-preferring: adhP (QNH14_13485); alcohol dehydrogenase: fucO (QNH14_21230).
